MapMan bin: RNA processing > ribonuclease activities > RNase P ribonuclease activities
Species: Chondrus crispus
Database: MapMan bin assignment (Mercator4 X4, Ensembl Plants 39)
Identifier: 16.5.1
Parent bin: RNA processing > ribonuclease activities
Child terms with annotated genes: RNA processing > ribonuclease activities > RNase P ribonuclease activities > RNA-dependent RNase P complex (3)

RNA processing > ribonuclease activities > RNase P ribonuclease activities > RNA-dependent RNase P complex (3):
CHC_T00004922001, CHC_T00004542001, CHC_T00002241001
